Organism: Archaeoglobus sulfaticallidus PM70-1. Proteins placed by automatic annotation (unreviewed entries).

Sub-pathway: 2-oxobutanoate from pyruvate
Step 1 of 3: (R)-citramalate synthase (EC 2.3.3.21). Genes: cimA (Asulf_00340, N0BDQ6)
  pyruvate + acetyl-CoA + H2O = (3R)-citramalate + CoA + H(+) [RHEA:19045]

Sub-pathway: L-isoleucine from 2-oxobutanoate
Step 1 of 4: acetolactate synthase (EC 2.2.1.6). Genes: Asulf_01690 (N0BH81), Asulf_01689 (N0BM38)
  2 pyruvate + H(+) = (2S)-2-acetolactate + CO2 [RHEA:25249]
Step 2 of 4: ketol-acid reductoisomerase (NADP(+)) (EC 1.1.1.86); ketol-acid reductoisomerase [NAD(P)(+)] (EC 1.1.1.383); ketol-acid reductoisomerase (NAD(+)) (EC 1.1.1.382). Genes: ilvC (Asulf_01603, N0BD91)
  (2R)-2,3-dihydroxy-3-methylbutanoate + NADP(+) = (2S)-2-acetolactate + NADPH + H(+) [RHEA:22068]
  (2R,3R)-2,3-dihydroxy-3-methylpentanoate + NADP(+) = (S)-2-ethyl-2-hydroxy-3-oxobutanoate + NADPH + H(+) [RHEA:13493]
  (2R)-2,3-dihydroxy-3-methylbutanoate + NAD(+) = (2S)-2-acetolactate + NADH + H(+) [RHEA:30627]
Step 3 of 4: dihydroxy-acid dehydratase (EC 4.2.1.9). Genes: ilvD (Asulf_00470, N0BE63)
  (2R,3R)-2,3-dihydroxy-3-methylpentanoate = (S)-3-methyl-2-oxopentanoate + H2O [RHEA:27694]
  (2R)-2,3-dihydroxy-3-methylbutanoate = 3-methyl-2-oxobutanoate + H2O [RHEA:24809]
Step 4 of 4: branched-chain-amino-acid transaminase (EC 2.6.1.42). Genes: ilvE (Asulf_01666, N0BDD5)
  L-leucine + 2-oxoglutarate = 4-methyl-2-oxopentanoate + L-glutamate [RHEA:18321]
  L-valine + 2-oxoglutarate = 3-methyl-2-oxobutanoate + L-glutamate [RHEA:24813]
  L-isoleucine + 2-oxoglutarate = (S)-3-methyl-2-oxopentanoate + L-glutamate [RHEA:24801]

Pathway: L-isoleucine biosynthesis (amino-acid biosynthesis) in Archaeoglobus sulfaticallidus PM70-1.
